Benzoate degradation - Homoserinibacter sp. YIM 151385
KEGG pathway hom00362
Organism: Homoserinibacter sp. YIM 151385 (Prokaryotes > Bacteria > Actinomycetota > Homoserinibacter)
The steps and any description are KEGG's general ones. This genome's genes are matched to them by orthology.
Only part of this genome's gene assignments is listed here.
Class: Metabolism > Xenobiotics biodegradation and metabolism

[Reactions]
* Catechol => 2-Hydroxymuconate semialdehyde. Catechol + Oxygen <=> 2-Hydroxymuconate semialdehyde (R00816, EC 1.13.11.2). Catalysed by catechol 2,3-dioxygenase: OF852_10695.
* 3-Oxoadipyl-CoA => Succinyl-CoA + Acetyl-CoA. Succinyl-CoA + Acetyl-CoA <=> CoA + 3-Oxoadipyl-CoA (R00829, EC 2.3.1.16). Catalysed by acetyl-CoA acyltransferase: OF852_02705.
* 2-Carboxy-2,5-dihydro-5-oxofuran-2-acetate <=> 2-Oxo-2,3-dihydrofuran-5-acetate. 2-Carboxy-2,5-dihydro-5-oxofuran-2-acetate <=> 2-Oxo-2,3-dihydrofuran-5-acetate + CO2 (R03470, EC 4.1.1.44). Catalysed by 4-carboxymuconolactone decarboxylase: OF852_11135.
* 3-Oxopimeloyl-CoA => Glutaryl-CoA. 3-Oxopimeloyl-CoA + CoA <=> Glutaryl-CoA + Acetyl-CoA (R05586, EC 2.3.1.16). Catalysed by acetyl-CoA acyltransferase: OF852_02705.
* Glutaryl-CoA => Crotonoyl-CoA. Glutaryl-CoA + Electron-transferring flavoprotein <=> Crotonoyl-CoA + Reduced electron-transferring flavoprotein + CO2 (R02488, EC 1.3.8.6). Catalysed by glutaryl-CoA dehydrogenase: OF852_12855.
* Acetoacetyl-CoA => Acetyl-CoA. 2 Acetyl-CoA <=> CoA + Acetoacetyl-CoA (R00238, EC 2.3.1.16, 2.3.1.9). Catalysed by acetyl-CoA C-acetyltransferase: OF852_04165; acetyl-CoA acyltransferase: OF852_02705.
* 3-Sulfocatechol => 2-Hydroxymuconate. 3-Sulfocatechol + Oxygen + H2O <=> 2-Hydroxymuconate + Sulfite (R07795, EC 1.13.11.2). Catalysed by catechol 2,3-dioxygenase: OF852_10695.
